A KEGG organism pathway
Organism: Acidithiobacillus sulfuriphilus (Prokaryotes > Bacteria > other Pseudomonadota > Acidithiobacillus)
Projected from a reference pathway through KEGG orthologs, so not all of it need apply to this organism.
Only part of this genome's gene assignments is listed here.

## Reaction sequence 1 (genes listed for only part of it)
1. Pyruvate => (R)-2-Methylmalate. Reaction R07399.
2. (R)-2-Methylmalate <=> 2-Methylmaleate. (R)-2-Methylmalate <=> 2-Methylmaleate + H2O (R03896, EC 4.2.1.35). Catalysed by 3-isopropylmalate/(R)-2-methylmalate dehydratase large subunit: leuC (EC580_001830); 3-isopropylmalate/(R)-2-methylmalate dehydratase small subunit: leuD (EC580_001840).
3. 2-Methylmaleate <=> D-erythro-3-Methylmalate. 2-Methylmaleate + H2O <=> D-erythro-3-Methylmalate (R03898, EC 4.2.1.35). Catalysed by 3-isopropylmalate/(R)-2-methylmalate dehydratase large subunit: leuC; 3-isopropylmalate/(R)-2-methylmalate dehydratase small subunit: leuD.
4. D-erythro-3-Methylmalate <=> 2-Oxobutanoate. 2-Oxobutanoate + CO2 + NADH + H+ <=> D-erythro-3-Methylmalate + NAD+ (R00994, EC 1.1.1.85). Catalysed by 3-isopropylmalate dehydrogenase: leuB (EC580_007425).

## Further reactions
Pyruvate => (S)-2-Acetolactate. (S)-2-Acetolactate + CO2 <=> 2 Pyruvate (R00226, EC 2.2.1.6). Catalysed by acetolactate synthase I/III small subunit: ilvN (EC580_005220).
Itaconate <=> Itaconyl-CoA. ATP + Itaconate + CoA <=> ADP + Orthophosphate + Itaconyl-CoA (R02404, EC 6.2.1.5). Catalysed by succinyl-CoA synthetase alpha subunit: sucD (EC580_009735); succinyl-CoA synthetase beta subunit: sucC (EC580_009745).

The pathway described above: C5-Branched dibasic acid metabolism - Acidithiobacillus sulfuriphilus
KEGG pathway asuu00660
Class: Metabolism > Carbohydrate metabolism
